A KEGG organism pathway
Organism: Acidovorax sacchari (Prokaryotes > Bacteria > Betaproteobacteria > Acidovorax)
The steps and any description are KEGG's general ones. This genome's genes are matched to them by orthology.
Only part of this genome's gene assignments is listed here.

Genes
* flgB_1 (AVXHC19_28310): flagellar basal-body rod protein FlgB [K02387]
* flgB_2 (AVXHC19_44870): flagellar basal-body rod protein FlgB [K02387]
* flgC_1 (AVXHC19_28300): flagellar basal-body rod protein FlgC [K02388]
* flgC_2 (AVXHC19_44880): flagellar basal-body rod protein FlgC [K02388]
* flgF_1 (AVXHC19_28360): flagellar basal-body rod protein FlgF [K02391]
* flgF_2 (AVXHC19_44910): flagellar basal-body rod protein FlgF [K02391]
* flgG_1 (AVXHC19_28350): flagellar basal-body rod protein FlgG [K02392]
* flgG_2 (AVXHC19_44920): flagellar basal-body rod protein FlgG [K02392]
* AVXHC19_28330: flagellar basal body L-ring protein FlgH [K02393]
* flgJ (AVXHC19_44970): peptidoglycan hydrolase FlgJ [K02395]
* flgK (AVXHC19_44980): flagellar hook-associated protein 1 [K02396]
* flgL (AVXHC19_44990): flagellar hook-associated protein 3 FlgL [K02397]
* AVXHC19_44850: hypothetical protein [K02398]
* flhA_1 (AVXHC19_28370): flagellar biosynthesis protein FlhA [K02400]
* flhA_2 (AVXHC19_44800): flagellar biosynthesis protein FlhA [K02400]
* flhB_1 (AVXHC19_28380): flagellar biosynthesis protein FlhB [K02401]
* flhB_2 (AVXHC19_44790): flagellar biosynthesis protein FlhB [K02401]
* flhC (AVXHC19_32960): flagellar transcriptional activator FlhC [K02402]
* flhD (AVXHC19_32950): flagellar transcriptional activator FlhD [K02403]
* fliD (AVXHC19_44560): flagellar hook-associated protein 2 [K02407]
* fliF_1 (AVXHC19_28280): flagellar M-ring protein FliF [K02409]
* fliF_2 (AVXHC19_44520): flagellar M-ring protein FliF [K02409]
* fliG (AVXHC19_44510): flagellar motor switch protein FliG [K02410]
* fliI_1 (AVXHC19_28250): flagellum-specific ATP synthase [K02412; EC 7.4.2.8]
* fliI_2 (AVXHC19_44490): flagellum-specific ATP synthase [K02412; EC 7.4.2.8]
* AVXHC19_44480: hypothetical protein [K02413]
* fliL (AVXHC19_44460): flagellar protein FliL [K02415]
* fliM (AVXHC19_44450): flagellar motor switch protein FliM [K02416]
* fliP_1 (AVXHC19_28170): flagellar biosynthesis protein FliP [K02419]
* fliP_2 (AVXHC19_44420): flagellar biosynthesis protein FliP [K02419]
* AVXHC19_28390: hypothetical protein [K02421]
* fliS (AVXHC19_44550): flagellar secretion chaperone FliS [K02422]
* motA (AVXHC19_44750): chemotaxis protein MotA [K02556]
* motB (AVXHC19_44760): chemotaxis protein MotB [K02557]
* rpoD (AVXHC19_15150): RNA polymerase primary sigma factor [K03086]

Name of this pathway: Flagellar assembly - Acidovorax sacchari
KEGG pathway asah02040
Class: Cellular Processes > Cell motility
